Fatty acid elongation in Plasmodium cynomolgi strain B
Subsystem of Path2Models BMID000000142117, a genome-scale metabolic model of Plasmodium cynomolgi strain B. It holds 5 reactions and 7 genes.
The model assigns no subsystems; reactions are grouped by the KEGG pathway of their KEGG reaction, so a group may be only a fragment of its pathway. Arrows are two-way because the pipeline did not curate directions.

reaction | equation | compartment | EC | gene rule | PMID
MNXR48463_i: (3R)-3-Hydroxyacyl-CoA:NADP+ oxidoreductase | H(+) + NADPH + 3-oxo-fatty acyl-CoA <=> NADP(+) + (R)-3-hydroxyacyl-CoA | intracellular | 1.1.1.330, 1.1.1.36 | PCYB_053540 | -
MNXR47439_i: acyl-CoA:NADP+ 2-oxidoreductase | H(+) + trans-2,3-didehydroacyl-CoA + NADPH <=> acyl-CoA + NADP(+) | intracellular | 1.3.1.37, 1.3.1.38, 1.3.1.8, 1.3.1.93 | PCYB_094180 | -
MNXR48515_i: (3S)-3-Hydroxyacyl-CoA hydro-lyase | H2O + trans-2,3-didehydroacyl-CoA <=> (S)-3-hydroxyacyl-CoA | intracellular | 4.2.1.134, 4.2.1.17, 4.2.1.74 | PCYB_123100 | -
MNXR343_i: butanoyl-CoA:acetyl-CoA C-butanoyltransferase | CoA + 3-oxohexanoyl-CoA <=> acetyl-CoA(4-) + butanoyl-CoA | intracellular | 2.3.1.155, 2.3.1.16, 2.3.1.9 | PCYB_126420 | -
MNXR1988_i: Palmitoyl-CoA hydrolase | H2O + palmitoyl-CoA <=> H(+) + palmitate + CoA | intracellular | 3.1.2.2, 3.1.2.22 | PCYB_041520 or PCYB_101650 or PCYB_146450 | -

Genes: PCYB_053540, PCYB_094180, PCYB_123100, PCYB_126420, PCYB_041520, PCYB_101650, PCYB_146450